Resistin as a regulator of inflammation
Mus musculus pathway, WikiPathways WP4481
This pathway was inferred from Homo sapiens pathway WP4481.gpml (WP4481_r121702) with a 97.0% conversion rate.
Classified as: altered regulatory pathway; disease by infectious agent

Resistin induced intracellular signaling pathways. No receptor for resistin has yet been identified. Resistin induces NF-kB activity. Resistin increases the cytosolic Ca concentration via both PLC activation, leading to the release of Ca from intracellular pools, such as the endoplasmic reticulum, and Ca influx from the extracellular environment. Activation of the abovementioned signaling pathways via resistin suggests that it has proinflammatory potential.

Steps of the pathway (the order is not curated; it follows the arrows of the diagram):
1. Mapk3:Mapk1 complex leads to DNA [nucleus]
2. DNA [nucleus] leads to (Il6, IL8, Tnf, Il12b, Il12a)
3. Mapk14 leads to DNA [nucleus]
4. Chuk:Ikbkb:Ikbkg complex leads to Nfkbia:Rela:Nfkb1 complex
5. Nfkbia:Rela:Nfkb1 complex leads to Nfkb1:Rela complex
6. Nfkbia:Rela:Nfkb1 complex leads to Nfkbia
7. Nfkb1:Rela complex leads to Nfkb1:Rela complex
8. Pik3ca:Pik3cb:Pik3cd:Pik3cg complex leads to Akt1:Akt2:Akt3 complex
9. Akt1:Akt2:Akt3 complex leads to DNA [nucleus]
10. Itpr1 [endoplasmic reticulum] leads to Ca2+

Also drawn, without a connecting line: Il12a; Il6; Il12b; IL8; Tnf

Gene products (32): Mapk3, Mapk1, Pik3ca, Pik3cb, Pik3cd, Pik3cg, Akt1, Akt2, Akt3, Nfkb1, Nfkbia, Plcb1, Plcb2, Plcb3, Plcb4, Plcg1, Plcg2, Plcd1, Plcd4, Plcd3, Plce1, Il6, Tnf, Il12b, Il12a, Chuk, Ikbkb, Ikbkg, Rela, Itpr1, Mapk14, Retn

Diagram labels: Ca2+; Calcium channel; Unknown receptor; Cytosol; MAPK Cascade; IP3; Nucleus; Endoplasmic reticulum
References:
- Filková M et al. (2009) The role of resistin as a regulator of inflammation: Implications for various human pathologies. Clin Immunol. PMID 19740705
- Gilmore TD (2006) Introduction to NF-kappaB: players, pathways, perspectives. Oncogene. PMID 17072321